Lipid metabolism > fatty acid biosynthesis > acetyl-CoA carboxylation > polymeric acetyl-CoA carboxylase complex > BC-BCCP-BADC subcomplex
Elaeis guineensis, MapMan bin assignment (PLAZA 5.0)

Identifier: 5.1.3.2.3
Parent bin: Lipid metabolism > fatty acid biosynthesis > acetyl-CoA carboxylation > polymeric acetyl-CoA carboxylase complex
Child terms with annotated genes: Lipid metabolism > fatty acid biosynthesis > acetyl-CoA carboxylation > polymeric acetyl-CoA carboxylase complex > BC-BCCP-BADC subcomplex > biotin carboxylase subunit (BC) (2); Lipid metabolism > fatty acid biosynthesis > acetyl-CoA carboxylation > polymeric acetyl-CoA carboxylase complex > BC-BCCP-BADC subcomplex > biotin carboxyl carrier subunit (BCCP) (2); Lipid metabolism > fatty acid biosynthesis > acetyl-CoA carboxylation > polymeric acetyl-CoA carboxylase complex > BC-BCCP-BADC subcomplex > regulatory subunit (BADC) (3)

Lipid metabolism > fatty acid biosynthesis > acetyl-CoA carboxylation > polymeric acetyl-CoA carboxylase complex > BC-BCCP-BADC subcomplex > biotin carboxylase subunit (BC) (2):
- p5.00_sc00019_p0245
- p5.00_sc00077_p0033

Lipid metabolism > fatty acid biosynthesis > acetyl-CoA carboxylation > polymeric acetyl-CoA carboxylase complex > BC-BCCP-BADC subcomplex > biotin carboxyl carrier subunit (BCCP) (2):
p5.00_sc00227_p0009, p5.00_sc00011_p0007

Lipid metabolism > fatty acid biosynthesis > acetyl-CoA carboxylation > polymeric acetyl-CoA carboxylase complex > BC-BCCP-BADC subcomplex > regulatory subunit (BADC) (3):
- p5.00_sc00009_p0028
- p5.00_sc00070_p0106
- p5.00_sc00105_p0073
